MapMan bin: Photosynthesis > photorespiration > phosphoglycolate phosphatase
Species: Arabidopsis thaliana
Database: MapMan bin assignment (Mercator4 X4, Ensembl Plants 39)
Identifier: 1.3.1
Parent bin: Photosynthesis > photorespiration

Genes assigned to this bin (3):
- AT5G36790 (Haloacid dehalogenase-like hydrolase (HAD) superfamily protein)
- PGLP1 (2-phosphoglycolate phosphatase 1)
- PGLP2 (2-phosphoglycolate phosphatase 2)
